Pathway: Streptomycin biosynthesis - Ancylobacter polymorphus
KEGG pathway apol00521
Organism: Ancylobacter polymorphus (Prokaryotes > Bacteria > Alphaproteobacteria > Ancylobacter)
The steps and any description are KEGG's general ones. This genome's genes are matched to them by orthology.
Class: Metabolism > Biosynthesis of other secondary metabolites

Streptomycin is an aminocyclitol-aminoglycoside antibiotic produced by Streptomyces griseus. Streptomycin consists of aminocyclitol (streptidine), 6-deoxyhexose (streptose), and N-methyl-L-glucosamine moieties, which are formed by independent biosynthetic pathways. All of the moieties are derived from D-glucose. The streptidine moiety is synthesized via myo-inositol, which is then oxidized at C-1 and transaminated to give scyllo-inosamine. After phosphorylation, the compound is transamidinated by arginine. The same procedure is repeated at the C-3 position. The streptose moiety is made from D-glucose via a dTDP-glucose pathway. The exact biosynthetic route for the N-methyl-L-glucosamine moiety is unknown, though the biosynthetic gene cluster have been proposed.

dTDP-L-Rha biosynthesis, Glc-1P => dTDP-L-Rha (module M00793, complete in this genome):
1. D-Glucose 1-phosphate => dTDP-glucose. dTTP + D-Glucose 1-phosphate <=> Diphosphate + dTDP-glucose (R02328, EC 2.7.7.24). Catalysed by glucose-1-phosphate thymidylyltransferase: rfbA (K9D25_02470).
2. dTDP-glucose => dTDP-4-oxo-6-deoxy-D-glucose. dTDP-glucose <=> dTDP-4-oxo-6-deoxy-D-glucose + H2O (R06513, EC 4.2.1.46). Catalysed by dTDP-glucose 4,6-dehydratase: rfbB (K9D25_02480).
3. dTDP-4-oxo-6-deoxy-D-glucose <=> dTDP-4-dehydro-beta-L-rhamnose (R06514, EC 5.1.3.13). Catalysed by dTDP-4-dehydrorhamnose 3,5-epimerase: rfbC (K9D25_02485).
4. dTDP-4-dehydro-beta-L-rhamnose => dTDP-L-rhamnose. dTDP-L-rhamnose + NADP+ <=> dTDP-4-dehydro-beta-L-rhamnose + NADPH + H+ (R02777, EC 1.1.1.133). Catalysed by dTDP-4-dehydrorhamnose reductase: rfbD (K9D25_02475).

Further reactions:
- D-Glucose 1-phosphate <=> D-Glucose 6-phosphate (R08639, EC 5.4.2.2). Catalysed by phosphoglucomutase: K9D25_13605.
- 1D-myo-Inositol 3-phosphate => myo-Inositol. 1D-myo-Inositol 3-phosphate + H2O <=> myo-Inositol + Orthophosphate (R01187, EC 3.1.3.25). Catalysed by myo-inositol-1(or 4)-monophosphatase: K9D25_04860, K9D25_09600, K9D25_19740.
- D-Glucose => D-Glucose 6-phosphate. ATP + D-Glucose <=> ADP + D-Glucose 6-phosphate (R00299, EC 2.7.1.2). Catalysed by glucokinase: K9D25_10565.

Compounds on the reference map, across all species:
D-Glucose; D-Glucose 6-phosphate; D-Glucose 1-phosphate; myo-Inositol; Streptomycin; dTDP-4-dehydro-beta-L-rhamnose; 2,4,6/3,5-Pentahydroxycyclohexanone; dTDP-glucose; Streptidine 6-phosphate; Streptomycin 6-phosphate; 1-Amino-1-deoxy-scyllo-inositol; Dihydrostreptomycin 6-phosphate; 1-Amino-1-deoxy-scyllo-inositol 4-phosphate; 1-Guanidino-1-deoxy-scyllo-inositol 4-phosphate; 1D-1-Guanidino-3-amino-1,3-dideoxy-scyllo-inositol; dTDP-L-rhamnose; dTDP-L-dihydrostreptose; 1D-myo-Inositol 3-phosphate; 1-Guanidino-1-deoxy-scyllo-inositol; 1D-1-Guanidino-1-deoxy-3-dehydro-scyllo-inositol; O-(1->4)-alpha-L-Dihydrostreptosyl-streptidine 6-phosphate; NDP-N-methyl-L-glucosamine; N1-Amidinostreptamine 6-phosphate; dTDP-4-oxo-6-deoxy-D-glucose

Modules complete in this genome:
- dTDP-L-Rha biosynthesis, Glc-1P => dTDP-L-Rha (M00793)

Drugs:
- Streptomycin (INN)

Related pathways:
- Polyketide sugar unit biosynthesis
